Carnitine metabolism in Halobacillus trueperi

Class: Amine and polyamine metabolism. Proteins placed by automatic annotation (unreviewed entries).

Member: carnitine 3-dehydrogenase (EC 1.1.1.108). Genes: DYE48_01490 (A0A3E0JE71)
  carnitine + NAD(+) = 3-dehydrocarnitine + NADH + H(+) [RHEA:19265]
